L-histidine biosynthesis in Nocardioides baekrokdamisoli

Class: Amino-acid biosynthesis. Proteins placed by automatic annotation (unreviewed entries).

Sub-pathway: L-histidine from 5-phospho-alpha-D-ribose 1-diphosphate
Step 1 of 9: ATP phosphoribosyltransferase (EC 2.4.2.17). Genes: hisG (Back2_26380, A0A3G9IXC6)
  1-(5-phospho-beta-D-ribosyl)-ATP + diphosphate = 5-phospho-alpha-D-ribose 1-diphosphate + ATP [RHEA:18473]
Step 2 of 9: phosphoribosyl-ATP diphosphatase (EC 3.6.1.31). Genes: hisE (Back2_26370, A0A3G9IH26)
  1-(5-phospho-beta-D-ribosyl)-ATP + H2O = 1-(5-phospho-beta-D-ribosyl)-5'-AMP + diphosphate + H(+) [RHEA:22828]
Step 3 of 9: phosphoribosyl-AMP cyclohydrolase (EC 3.5.4.19); phosphoribosyl-ATP diphosphatase (EC 3.6.1.31). Genes: hisI (Back2_05480, A0A3G9IRK6)
  1-(5-phospho-beta-D-ribosyl)-5'-AMP + H2O = 1-(5-phospho-beta-D-ribosyl)-5-[(5-phospho-beta-D-ribosylamino)methylideneamino]imidazole-4-carboxamide [RHEA:20049]
  1-(5-phospho-beta-D-ribosyl)-ATP + H2O = 1-(5-phospho-beta-D-ribosyl)-5'-AMP + diphosphate + H(+) [RHEA:22828]
Step 4 of 9: 1-(5-phosphoribosyl)-5-[(5-phosphoribosylamino)methylideneamino]imidazole-4-carboxamide isomerase (EC 5.3.1.16). Genes: priA_2 (Back2_26320, A0A3G9IQK7)
  1-(5-phospho-beta-D-ribosyl)-5-[(5-phospho-beta-D-ribosylamino)methylideneamino]imidazole-4-carboxamide = 5-[(5-phospho-1-deoxy-D-ribulos-1-ylimino)methylamino]-1-(5-phospho-beta-D-ribosyl)imidazole-4-carboxamide [RHEA:15469]
Step 5 of 9: imidazole glycerol-phosphate synthase (EC 4.3.2.10). Genes: hisF (Back2_26330, A0A3G9IJ80)
  5-[(5-phospho-1-deoxy-D-ribulos-1-ylimino)methylamino]-1-(5-phospho-beta-D-ribosyl)imidazole-4-carboxamide + L-glutamine = D-erythro-1-(imidazol-4-yl)glycerol 3-phosphate + 5-amino-1-(5-phospho-beta-D-ribosyl)imidazole-4-carboxamide + L-glutamate + H(+) [RHEA:24793]
Step 5 of 9: imidazole glycerol-phosphate synthase (EC 4.3.2.10); glutaminase (EC 3.5.1.2). Genes: hisH (Back2_26290, A0A3G9IJJ7)
  5-[(5-phospho-1-deoxy-D-ribulos-1-ylimino)methylamino]-1-(5-phospho-beta-D-ribosyl)imidazole-4-carboxamide + L-glutamine = D-erythro-1-(imidazol-4-yl)glycerol 3-phosphate + 5-amino-1-(5-phospho-beta-D-ribosyl)imidazole-4-carboxamide + L-glutamate + H(+) [RHEA:24793]
  L-glutamine + H2O = L-glutamate + NH4(+) [RHEA:15889]
Step 6 of 9: imidazoleglycerol-phosphate dehydratase (EC 4.2.1.19). Genes: hisB (Back2_26280, A0A3G9IXC0)
  D-erythro-1-(imidazol-4-yl)glycerol 3-phosphate = 3-(imidazol-4-yl)-2-oxopropyl phosphate + H2O [RHEA:11040]
Step 7 of 9: histidinol-phosphate transaminase (EC 2.6.1.9). Genes: hisC (Back2_26270, A0A3G9IH13)
  L-histidinol phosphate + 2-oxoglutarate = 3-(imidazol-4-yl)-2-oxopropyl phosphate + L-glutamate [RHEA:23744]
Step 9 of 9: histidinol dehydrogenase (EC 1.1.1.23). Genes: hisD (Back2_26260, A0A3G9J5R0)
  L-histidinol + 2 NAD(+) + H2O = L-histidine + 2 NADH + 3 H(+) [RHEA:20641]
